A KEGG organism pathway
Organism: Centruroides sculpturatus (bark scorpion) (Eukaryotes > Animals > other Arthropods > Chelicerates)
The steps and any description are KEGG's general ones. This genome's genes are matched to them by orthology.

Genes
- mtSSB (111629705): single-stranded DNA-binding protein, mitochondrial-like isoform X1 [K03111]
- Pms2 (111628843): mismatch repair endonuclease PMS2-like [K10858]
- Mlh1 (111624469): DNA mismatch repair protein Mlh1-like isoform X1 [K08734]
- 111620331: LOW QUALITY PROTEIN: DNA mismatch repair protein Msh6-like [K08737]
- 111632815: DNA mismatch repair protein Msh2-like [K08735]
- Gnf1 (111631071): replication factor [K10754]

This pathway is Mismatch repair - Centruroides sculpturatus (bark scorpion).
KEGG pathway cscu03430
Class: Genetic Information Processing > Replication and repair
